PlantSEED subsystem: Homomethionine biosynthesis

Organism: Malus domestica. PlantSEED functional roles with their genes and reactions; genes were assigned by protein similarity to curated Arabidopsis enzymes.

2-oxo-5-methylthiopentanoate transaminase (EC 2.6.1.-)
  genes: MDP0000258718, MDP0000380530, MDP0000322776
  8-Methylthio-2-octanoic acid + Amino-Acids-20 <=> Tetrahomomethionine + 2-Oxo-carboxylates
  10-Methylthio-2-decanoic acid + Amino-Acids-20 <=> Hexahomomethionine + 2-Oxo-carboxylates
  2-Oxo-6-methylthiohexanoic acid + Amino-Acids-20 <=> Dihomomethionine + 2-Oxo-carboxylates
  9-Methylthio-2-nonanoic acid + Amino-Acids-20 <=> Pentahomomethionine + 2-Oxo-carboxylates
  2-Oxo-7-methylthioheptanoic acid + Amino-Acids-20 <=> Trihomomethionine + 2-Oxo-carboxylates
  2-Oxo-5-methylthiopentanoic acid + Amino-Acids-20 <=> Homomethionine + 2-Oxo-carboxylates

Class: Amino acids; Specialized metabolism

MetaCyc pathways covered: L-homomethionine biosynthesis; aliphatic glucosinolate biosynthesis, side chain elongation cycle